A KEGG organism pathway
Organism: Sardina pilchardus (sardine) (Eukaryotes > Animals > Fishes > other Teleostei)
Genes are placed on KEGG's reference pathway by orthology. The organism may not use every step.

[Interactions and regulation (reference wiring, genes placed by orthology)]
- amfra/amfrb activates the complex of uba52 group (uba52, rps27a, ubb, ubc) + mfn1a group (mfn1a, mfn2, rhot1a, rhot1b, rhot2, fkbp16, fkbp8, tomm70, 134102514 [MFN1]) by ubiquitination.
- smurf1/smurf2/134093280 [SMURF] activates the complex of uba52 group + mfn1a group by ubiquitination.
- traf2b/134089520 [TRAF2]/134100663 [TRAF2] activates the complex of uba52 group + mfn1a group by ubiquitination.
- The complex of pink1 + tomm40l/tomm40/si:dkey-71l1.1 + tomm70 + tomm20a/tomm20b + tomm7 activates siah1, arih1/134095391 [ARIH1] and becn1.
- The complex of pink1 + tomm40l/tomm40/si:dkey-71l1.1 + tomm70 + tomm20a/tomm20b + tomm7 activates prkn/134074671 [PARK2] by phosphorylation.
- arih1/134095391 [ARIH1] activates the complex of uba52 group + mfn1a group by ubiquitination.
- siah1 activates the complex of uba52 group + mfn1a group by ubiquitination.
- prkn/134074671 [PARK2] activates the complex of uba52 group + mfn1a group by ubiquitination.
- prkn/134074671 [PARK2] inhibits mfn2.
- pink1 activates bcl2l1 by phosphorylation.
- bcl2l1 inhibits pgam5.
- pgam5 inhibits fundc1 by dephosphorylation.
- fundc1 binds gabarapl2 group (gabarapl2, map1lc3cl, map1lc3c, map1lc3a, map1lc3b, 134059692 [GABARAP], 134080608 [GABARAP], zgc:92606, 134095689 [GABARAP]).
- huwe1 activates the complex of uba52 group + mfn1a group by ubiquitination.
- mul3/mul2/mul1 activates the complex of uba52 group + mfn1a group by ubiquitination.
- tbk1 activates sqstm1, calcoco2 and optn by phosphorylation.
- calcoco2 binds gabarapl2 group.
- sqstm1 binds gabarapl2 group.
- optn binds gabarapl2 group.
- usp8 activates prkn/134074671 [PARK2].
- 134062138 [USP15] inhibits mfn1a group.
- mfn1a group binds tax1bp1a/tax1bp1b, sqstm1, calcoco2, optn and nbr1a/nbr1b.
- tax1bp1a/tax1bp1b binds gabarapl2 group.
- nbr1a/nbr1b binds gabarapl2 group.
- usp30 inhibits mfn1a group.
- csnk2a1 group (csnk2a1, csnk2a2a, csnk2b, zgc:86598, 134093090 [CSNK2A]) inhibits fundc1 by phosphorylation.
- src/134093087 [SRC] inhibits fundc1 by phosphorylation.
- ulk1a/ulk1b activates fundc1 and bnip3/zgc:73226 by phosphorylation.
- bnip3/zgc:73226 binds gabarapl2 group.
- eif2ak3 activates eif2s1b by phosphorylation.
- eif2s1b activates atf4b/atf4a.
- atf4b/atf4a induces expression of prkn/134074671 [PARK2].
- hrasa group (hrasa, kras, nras, mrasb, rras, rras2, 134095511 [HRAS], 134062156 [KRAS], zgc:55558, 134070813 [MRAS]) indirectly activates hif1ab/hif1al/134067071 [HIF1A].
- hif1ab/hif1al/134067071 [HIF1A] induces expression of bnip3/zgc:73226.
- mapk8a group (mapk8a, mapk8b, mapk9, mapk10, 134068406 [JNK]) activates june/jun/134070102 [JUN] by phosphorylation.
- rela represses expression of bnip3/zgc:73226.
- fkbp16/fkbp8 binds gabarapl2 group.
- mul3/mul2/mul1 binds gabarapl2 group.
- samm50l/samm50 binds gabarapl2 group.
- phb2a/phb2b binds gabarapl2 group.
- nlrx1 binds gabarapl2 group.
- mtx2 group (mtx2, mtx1b, mtx1a, mtx3) binds gabarapl2 group.
- rabgef1l/134089240 [RABGEF1] activates rab5aa group (rab5aa, rab5ab, rab5c, 134092841 [RAB5B], 134070170 [RAB5C]).
- The complex of mon1ba/mon1bb/mon1a + ccz1 activates rab7b group (rab7b, rab7a, si:dkey-13a21.4, zgc:100918).
- prkn/134074671 [PARK2] indirectly activates mitfa/134088147 [MITF] and tfe3a/tfe3b.
- fis1 activates tbc1d15 group (tbc1d15, tbc1d17, 134071074 [TBC1D15], si:dkey-238d18.4).
- tbc1d15 group activates rab7b group.

[Genes]
- hrasa (134094127): GTPase HRas [K02833]
- 134095511: GTPase HRas [K02833]
- uba52 (134102463): ubiquitin-large subunit ribosomal protein L40e [K02927]
- rps27a (134063901): ubiquitin-small subunit ribosomal protein S27Ae [K02977]
- zgc:86598 (134072169): (RefSeq) STKc_CK2_alpha domain-containing protein isoform X1 [K03097; EC 2.7.11.1]
- csnk2a1 (134083310): (RefSeq) casein kinase II subunit alpha [K03097; EC 2.7.11.1]
- 134093090: casein kinase II subunit alpha [K03097; EC 2.7.11.1]
- csnk2a2a (134095692): (RefSeq) casein kinase 2, alpha prime polypeptide a [K03097; EC 2.7.11.1]
- csnk2b (134072566): casein kinase II subunit beta [K03115]
- 134089520: TNF receptor-associated factor 2-like [K03173; EC 2.3.2.27]
- 134100663: TNF receptor-associated factor 2 [K03173; EC 2.3.2.27]
- traf2b (134101088): (RefSeq) TNF receptor-associated factor 2 isoform X1 [K03173; EC 2.3.2.27]
- eif2s1b (134098397): translation initiation factor 2 subunit 1 [K03237]
- atf4b (134076490): cyclic AMP-dependent transcription factor ATF-4 [K04374]
- atf4a (134093788): cyclic AMP-dependent transcription factor ATF-4 [K04374]
- mapk8a (134063932): (RefSeq) mitogen-activated protein kinase 8 [K04440; EC 2.7.11.24]
- 134068406: mitogen-activated protein kinase 9-like isoform X1 [K04440; EC 2.7.11.24]
- mapk8b (134076321): (RefSeq) mitogen-activated protein kinase 8 isoform X1 [K04440; EC 2.7.11.24]
- mapk9 (134080378): (RefSeq) mitogen-activated protein kinase 9 isoform X1 [K04440; EC 2.7.11.24]
- mapk10 (134100872): (RefSeq) mitogen-activated protein kinase 10 isoform X1 [K04440; EC 2.7.11.24]
- 134070102: transcription factor AP-1 [K04448]
- june (134101153): transcription factor AP-1 [K04448]
- jun (134102124): transcription factor AP-1 [K04448]
- 134059443: tumor protein p53 [K04451]
- tp53 (134080610): tumor protein p53 [K04451]
- siah1 (134093905): E3 ubiquitin-protein ligase SIAH1 [K04506; EC 2.3.2.27]
- prkn (134063757): parkin [K04556; EC 2.3.2.31]
- 134074671: parkin [K04556; EC 2.3.2.31]
- bcl2l1 (134087227): Bcl-2-like 1 (apoptosis regulator Bcl-X) [K04570]
- smurf1 (134076368): E3 ubiquitin ligase SMURF1/2 [K04678; EC 2.3.2.26]
- smurf2 (134076847): E3 ubiquitin ligase SMURF1/2 [K04678; EC 2.3.2.26]
- 134093280: E3 ubiquitin ligase SMURF1/2 [K04678; EC 2.3.2.26]
- sp1 (134092756): transcription factor Sp1 [K04684]
- rela (134059395): transcription factor p65 [K04735]
- tbk1 (134061934): (RefSeq) serine/threonine-protein kinase TBK1 [K05410; EC 2.7.11.10]
- pink1 (134087580): (RefSeq) serine/threonine-protein kinase PINK1, mitochondrial [K05688; EC 2.7.11.1]
- src (134087521): (RefSeq) proto-oncogene tyrosine-protein kinase Src isoform X1 [K05704; EC 2.7.10.2]
- 134093087: proto-oncogene tyrosine-protein kinase Src-like isoform X1 [K05704; EC 2.7.10.2]
- mfn2 (134087182): mitofusin 2 [K06030; EC 3.6.5.-]
- samm50l (134062210): outer membrane protein insertion porin family [K07277]
- samm50 (134093680): outer membrane protein insertion porin family [K07277]
- 134062156: GTPase KRas [K07827]
- zgc:55558 (134076683): GTPase KRas [K07827]
- kras (134094612): GTPase KRas [K07827]
- nras (134087752): GTPase NRas [K07828]
- rras (134076901): Ras-related protein R-Ras2 [K07830]
- rras2 (134095449): Ras-related protein R-Ras2 [K07830]
- 134070813: Ras-related protein M-Ras [K07831]
- mrasb (134071159): Ras-related protein M-Ras [K07831]
- rhot1a (134077484): mitochondrial Rho GTPase 1 [K07870; EC 3.6.5.-]
- rhot1b (134092298): mitochondrial Rho GTPase 1 [K07870; EC 3.6.5.-]
- rhot2 (134069614): mitochondrial Rho GTPase 2 [K07871; EC 3.6.5.-]
- rab5aa (134072222): Ras-related protein Rab-5A [K07887]
- rab5ab (134082778): Ras-related protein Rab-5A [K07887]
- 134092841: Ras-related protein Rab-5B [K07888]
- 134070170: Ras-related protein Rab-5C [K07889]
- rab5c (134077411): Ras-related protein Rab-5C [K07889]
- rab7b (134088572): Ras-related protein Rab-7A [K07897; EC 3.6.5.2]
- rab7a (134092827): Ras-related protein Rab-7A [K07897; EC 3.6.5.2]
- si:dkey-13a21.4 (134092897): Ras-related protein Rab-7A [K07897; EC 3.6.5.2]
- zgc:100918 (134100658): Ras-related protein Rab-7A [K07897; EC 3.6.5.2]
- 134067071: hypoxia-inducible factor 1 alpha [K08268]
- hif1ab (134097258): hypoxia-inducible factor 1 alpha [K08268]
- hif1al (134099326): hypoxia-inducible factor 1 alpha [K08268]
- becn1 (134077516): beclin [K08334]
- 134059692: GABA(A) receptor-associated protein [K08341]
- 134080608: GABA(A) receptor-associated protein [K08341]
- zgc:92606 (134083224): GABA(A) receptor-associated protein [K08341]
- gabarapl2 (134094331): GABA(A) receptor-associated protein [K08341]
- 134095689: GABA(A) receptor-associated protein [K08341]
- ubb (134080008): ubiquitin B/C [K08770]
- ubc (134100493): ubiquitin B/C [K08770]
- eif2ak3 (134067085): (RefSeq) eukaryotic translation initiation factor 2-alpha kinase 3 isoform X1 [K08860; EC 2.7.11.1]
- tfe3a (134087705): transcription factor E3 [K09105]
- tfe3b (134092902): transcription factor E3 [K09105]
- foxo3a (134067209): forkhead box protein O3 [K09408]
- foxo3b (134098493): forkhead box protein O3 [K09408]
- 134088147: microphthalmia-associated transcription factor [K09455]
- mitfa (134092717): microphthalmia-associated transcription factor [K09455]
- fkbp16 (134094429): FK506-binding protein 8 [K09574; EC 5.2.1.8]
- fkbp8 (134102356): FK506-binding protein 8 [K09574; EC 5.2.1.8]
- map1lc3cl (134068824): (RefSeq) microtubule-associated proteins 1A/1B light chain 3C [K10435]
- map1lc3c (134089278): (RefSeq) microtubule-associated proteins 1A/1B light chain 3C [K10435]
- map1lc3a (134092873): (RefSeq) microtubule-associated proteins 1A/1B light chain 3A [K10435]
- map1lc3b (134093971): (RefSeq) microtubule-associated proteins 1A/1B light chain 3B [K10435]
- huwe1 (134087137): E3 ubiquitin-protein ligase HUWE1 [K10592; EC 2.3.2.26]
- amfra (134093852): E3 ubiquitin-protein ligase AMFR [K10636; EC 2.3.2.36]
- amfrb (134095177): E3 ubiquitin-protein ligase AMFR [K10636; EC 2.3.2.36]
- tomm40l (134072150): mitochondrial import receptor subunit TOM40 [K11518]
- si:dkey-71l1.1 (134079937): mitochondrial import receptor subunit TOM40 [K11518]
- tomm40 (134082918): mitochondrial import receptor subunit TOM40 [K11518]
- usp8 (134095363): ubiquitin carboxyl-terminal hydrolase 8 [K11839; EC 3.4.19.12]
- usp30 (134089313): ubiquitin carboxyl-terminal hydrolase 30 [K11851; EC 3.4.19.12]
- arih1 (134093575): ariadne-1 [K11968; EC 2.3.2.31]
- 134095391: ariadne-1 [K11968; EC 2.3.2.31]
- nlrx1 (134065798): NLR family member X1 [K12653]
- vcp (134088799): (RefSeq) transitional endoplasmic reticulum ATPase isoform X1 [K13525]
- sqstm1 (134068670): sequestosome 1 [K14381]
- bnip3 (134070416): BCL2/adenovirus E1B 19 kDa protein-interacting protein 3 [K15464]
- zgc:73226 (134100698): BCL2/adenovirus E1B 19 kDa protein-interacting protein 3 [K15464]
- pgam5 (134088890): serine/threonine-protein phosphatase PGAM5 [K15637; EC 3.1.3.16]
- mul3 (134062500): E3 ubiquitin-protein ligase MUL1 [K15688; EC 2.3.2.27]
- mul2 (134062592): E3 ubiquitin-protein ligase MUL1 [K15688; EC 2.3.2.27]
- mul1 (134087583): E3 ubiquitin-protein ligase MUL1 [K15688; EC 2.3.2.27]
- phb2a (134071773): prohibitin 2 [K17081]
- phb2b (134102665): prohibitin 2 [K17081]
- tomm70 (134102459): mitochondrial import receptor subunit TOM70 [K17768]
- tomm20a (134063915): mitochondrial import receptor subunit TOM20 [K17770]
- tomm20b (134089255): mitochondrial import receptor subunit TOM20 [K17770]
- tomm7 (134073029): mitochondrial import receptor subunit TOM7 [K17771]
- mtx2 (134070863): metaxin [K17776]
- mtx1b (134072476): metaxin [K17776]
- mtx1a (134082597): metaxin [K17776]
- mtx3 (134088782): metaxin [K17776]
- atg9b (134060628): autophagy-related protein 9 [K17907]
- atg9a (134070984): autophagy-related protein 9 [K17907]
- fis1 (134059759): mitochondrial fission 1 protein [K17969]
- fundc1 (134078380): FUN14 domain-containing protein 1 [K17986]
- nbr1a (134069616): next to BRCA1 gene 1 protein [K17987]
- nbr1b (134076526): next to BRCA1 gene 1 protein [K17987]
- tbc1d17 (134076612): TBC1 domain family member 17 [K19945]
- optn (134062098): optineurin [K19946]
- 134089240: Rab5 GDP/GTP exchange factor [K20131]
- rabgef1l (134100252): Rab5 GDP/GTP exchange factor [K20131]
- 134071074: TBC1 domain family member 15 [K20168]
- si:dkey-238d18.4 (134082209): TBC1 domain family member 15 [K20168]
- tbc1d15 (134094136): TBC1 domain family member 15 [K20168]
- mon1ba (134086894): vacuolar fusion protein MON1 [K20195]
- mon1bb (134092367): vacuolar fusion protein MON1 [K20195]
- mon1a (134092394): vacuolar fusion protein MON1 [K20195]
- 134062138: ubiquitin carboxyl-terminal hydrolase 15 [K21343; EC 3.4.19.12]
- tax1bp1a (134073100): Tax1-binding protein 1 [K21347]
- tax1bp1b (134082378): Tax1-binding protein 1 [K21347]
- calcoco2 (134070642): calcium-binding and coiled-coil domain-containing protein 2 [K21348]
- mfn1a (134071741): mitofusin 1 [K21356; EC 3.6.5.-]
- 134102514: mitofusin 1 [K21356; EC 3.6.5.-]
- ulk1a (134089101): (RefSeq) serine/threonine-protein kinase ULK1a isoform X1 [K21357; EC 2.7.11.1]
- ulk1b (134100626): (RefSeq) serine/threonine-protein kinase ULK1 isoform X1 [K21357; EC 2.7.11.1]
- ccz1 (134070258): vacuolar fusion protein CCZ1, animal type [K27045]

This pathway is Mitophagy - animal - Sardina pilchardus (sardine).
KEGG pathway spil04137
Class: Cellular Processes > Transport and catabolism

Mitochondria act as the energy powerhouse of the cell, and are essential for eukaryotic cells to grow and function normally. However, deleterious byproducts of oxidative phosphorylation process called reactive oxidative species (ROS) lead to mitochondrial dysfunction. If the damage is too excessive to be repaired, such mitochondria are selectively recognized and targeted for degradation by a specific mode of autophagy, termed mitophagy. The loss of the mitochondrial membrane potential can induce mitophagy, involving the kinase PINK1 and the E3 ligase Parkin. PINK1 serves as the sensor for the mitochondrial depolarization and recruits Parkin, followed by ubiquitin-dependent recruitment of mitophagy receptors. There are also several PINK1/Parkin-independent mitophagy pathways, in which a group of LIR-containing receptors are required in response to different stimuli. Mitophagy contributes to the maintenance of a healthy mitochondrial network and the prevention of programmed cell death.
